Pathway: Peptidoglycan biosynthesis - Staphylococcus equorum
KEGG pathway seqo00550
Organism: Staphylococcus equorum (Prokaryotes > Bacteria > Bacilli > Staphylococcus)
The steps and any description are KEGG's general ones. This genome's genes are matched to them by orthology.
Class: Metabolism > Glycan biosynthesis and metabolism

Peptidoglycan is a macromolecule made of long aminosugar strands cross-linked by short peptides. It forms the cell wall in bacteria surrounding the cytoplasmic membrane. The glycan strands are typically comprised of repeating N-acetylglucosamine (GlcNAc) and N-acetylmuramic acid (MurNAc) disaccharides. Each MurNAc is linked to a peptide of three to five amino acid residues. Disaccharide subunits are first assembled on the cytoplasmic side of the bacterial membrane on a polyisoprenoid anchor (lipid I and II). Polymerization of disaccharide subunits by transglycosylases and cross-linking of glycan strands by transpeptidases occur on the other side of the membrane. Bacterial cell wall biosynthesis inhibitors form a major class of antibiotics.

[Reactions]
  UDP-N-acetyl-alpha-D-glucosamine => UDP-N-acetyl-3-(1-carboxyvinyl)-D-glucosamine. Phosphoenolpyruvate + UDP-N-acetyl-alpha-D-glucosamine <=> UDP-N-acetyl-3-(1-carboxyvinyl)-D-glucosamine + Orthophosphate (R00660, EC 2.5.1.7). Catalysed by UDP-N-acetylglucosamine 1-carboxyvinyltransferase: SE1039_18140, SE1039_17900.
  UDP-N-acetyl-3-(1-carboxyvinyl)-D-glucosamine => UDP-N-acetylmuramate. UDP-N-acetylmuramate + NAD+ <=> UDP-N-acetyl-3-(1-carboxyvinyl)-D-glucosamine + NADH + H+ (R03191, EC 1.3.1.98). Catalysed by UDP-N-acetylmuramate dehydrogenase: SE1039_05640.
  UDP-N-acetylmuramate => UDP-N-acetylmuramoyl-L-alanine. ATP + UDP-N-acetylmuramate + L-Alanine <=> ADP + Orthophosphate + UDP-N-acetylmuramoyl-L-alanine (R03193, EC 6.3.2.8). Catalysed by UDP-N-acetylmuramate--alanine ligase: SE1039_15620.
  UDP-N-acetylmuramoyl-L-alanine => UDP-N-acetylmuramoyl-L-alanyl-D-glutamate. ATP + UDP-N-acetylmuramoyl-L-alanine + D-Glutamate <=> ADP + Orthophosphate + UDP-N-acetylmuramoyl-L-alanyl-D-glutamate (R02783, EC 6.3.2.9). Catalysed by UDP-N-acetylmuramoylalanine--D-glutamate ligase: SE1039_09300.
  UDP-N-acetylmuramoyl-L-alanyl-D-glutamate => UDP-N-acetylmuramoyl-L-alanyl-gamma-D-glutamyl-L-lysine. ATP + UDP-N-acetylmuramoyl-L-alanyl-D-glutamate + L-Lysine <=> ADP + Orthophosphate + UDP-N-acetylmuramoyl-L-alanyl-gamma-D-glutamyl-L-lysine (R02786, EC 6.3.2.7). Catalysed by UDP-N-acetylmuramoyl-L-alanyl-D-glutamate-L-lysine ligase: SE1039_07730.
  UDP-N-acetylmuramoyl-L-alanyl-gamma-D-glutamyl-L-lysine + D-Alanyl-D-alanine => UDPMurNAc(oyl-L-Ala-D-gamma-Glu-L-Lys-D-Ala-D-Ala). ATP + UDP-N-acetylmuramoyl-L-alanyl-gamma-D-glutamyl-L-lysine + D-Alanyl-D-alanine <=> ADP + Orthophosphate + UDPMurNAc(oyl-L-Ala-D-gamma-Glu-L-Lys-D-Ala-D-Ala) (R04573, EC 6.3.2.10). Catalysed by UDP-N-acetylmuramoyl-tripeptide--D-alanyl-D-alanine ligase: SE1039_17730.
  UDPMurNAc(oyl-L-Ala-D-gamma-Glu-L-Lys-D-Ala-D-Ala) + di-trans,poly-cis-Undecaprenyl phosphate => MurAc(oyl-L-Ala-D-gamma-Glu-L-Lys-D-Ala-D-Ala)-diphospho-undecaprenol. UDPMurNAc(oyl-L-Ala-D-gamma-Glu-L-Lys-D-Ala-D-Ala) + di-trans,poly-cis-Undecaprenyl phosphate <=> UMP + MurAc(oyl-L-Ala-D-gamma-Glu-L-Lys-D-Ala-D-Ala)-diphospho-undecaprenol (R05629, EC 2.7.8.13). Catalysed by phospho-N-acetylmuramoyl-pentapeptide-transferase: SE1039_09290.
  MurAc(oyl-L-Ala-D-gamma-Glu-L-Lys-D-Ala-D-Ala)-diphospho-undecaprenol => Undecaprenyl-diphospho-N-acetylmuramoyl-(N-acetylglucosamine)-L-alanyl-gamma-D-glutamyl-L-lysyl-D-alanyl-D-alanine. MurAc(oyl-L-Ala-D-gamma-Glu-L-Lys-D-Ala-D-Ala)-diphospho-undecaprenol + UDP-N-acetyl-alpha-D-glucosamine <=> Undecaprenyl-diphospho-N-acetylmuramoyl-(N-acetylglucosamine)-L-alanyl-gamma-D-glutamyl-L-lysyl-D-alanyl-D-alanine + UDP (R05662, EC 2.4.1.227). Catalysed by UDP-N-acetylglucosamine--N-acetylmuramyl-(pentapeptide) pyrophosphoryl-undecaprenol N-acetylglucosamine transferase: SE1039_12670.
  Undecaprenyl-diphospho-N-acetylmuramoyl-(N-acetylglucosamine)-L-alanyl-gamma-D-glutamyl-L-lysyl-D-alanyl-D-alanine => Undecaprenyl-diphospho-N-acetylmuramoyl-(N-acetylglucosamine)-L-alanyl-D-isoglutaminyl-L-lysyl-D-alanyl-D-alanine. ATP + Undecaprenyl-diphospho-N-acetylmuramoyl-(N-acetylglucosamine)-L-alanyl-gamma-D-glutamyl-L-lysyl-D-alanyl-D-alanine + Ammonia <=> ADP + Orthophosphate + Undecaprenyl-diphospho-N-acetylmuramoyl-(N-acetylglucosamine)-L-alanyl-D-isoglutaminyl-L-lysyl-D-alanyl-D-alanine (R05030, EC 6.3.5.13). Catalysed by lipid II isoglutaminyl synthase (glutamine-hydrolysing): SE1039_16790; lipid II isoglutaminyl synthase (glutamine-hydrolysing): SE1039_16800.
  Undecaprenyl-diphospho-N-acetylmuramoyl-(N-acetylglucosamine)-L-alanyl-D-isoglutaminyl-L-lysyl-D-alanyl-D-alanine => Undecaprenyl-diphospho-N-acetylmuramoyl-(N-acetylglucosamine)-L-alanyl-D-isoglutaminyl-L-lysyl-(glycyl)-D-alanyl-D-alanine. Glycyl-tRNA(Gly) + Undecaprenyl-diphospho-N-acetylmuramoyl-(N-acetylglucosamine)-L-alanyl-D-isoglutaminyl-L-lysyl-D-alanyl-D-alanine <=> tRNA(Gly) + Undecaprenyl-diphospho-N-acetylmuramoyl-(N-acetylglucosamine)-L-alanyl-D-isoglutaminyl-L-lysyl-(glycyl)-D-alanyl-D-alanine (R08776, EC 2.3.2.16). Catalysed by peptidoglycan pentaglycine glycine transferase (the first glycine): SE1039_19250.
  Undecaprenyl-diphospho-N-acetylmuramoyl-(N-acetylglucosamine)-L-alanyl-D-isoglutaminyl-L-lysyl-(glycyl)-D-alanyl-D-alanine => Undecaprenyl-diphospho-N-acetylmuramoyl-(N-acetylglucosamine)-L-alanyl-D-isoglutaminyl-L-lysyl-(glycyl)3-D-alanyl-D-alanine. 2 Glycyl-tRNA(Gly) + Undecaprenyl-diphospho-N-acetylmuramoyl-(N-acetylglucosamine)-L-alanyl-D-isoglutaminyl-L-lysyl-(glycyl)-D-alanyl-D-alanine <=> 2 tRNA(Gly) + Undecaprenyl-diphospho-N-acetylmuramoyl-(N-acetylglucosamine)-L-alanyl-D-isoglutaminyl-L-lysyl-(glycyl)3-D-alanyl-D-alanine (R08777, EC 2.3.2.17). Catalysed by peptidoglycan pentaglycine glycine transferase (the second and third glycine): SE1039_12200.
  Undecaprenyl-diphospho-N-acetylmuramoyl-(N-acetylglucosamine)-L-alanyl-D-isoglutaminyl-L-lysyl-(glycyl)3-D-alanyl-D-alanine => Undecaprenyl-diphospho-N-acetylmuramoyl-(N-acetylglucosamine)-L-alanyl-D-isoglutaminyl-L-lysyl-(glycyl)5-D-alanyl-D-alanine. 2 Glycyl-tRNA(Gly) + Undecaprenyl-diphospho-N-acetylmuramoyl-(N-acetylglucosamine)-L-alanyl-D-isoglutaminyl-L-lysyl-(glycyl)3-D-alanyl-D-alanine <=> 2 tRNA(Gly) + Undecaprenyl-diphospho-N-acetylmuramoyl-(N-acetylglucosamine)-L-alanyl-D-isoglutaminyl-L-lysyl-(glycyl)5-D-alanyl-D-alanine (R08778, EC 2.3.2.18). Catalysed by peptidoglycan pentaglycine glycine transferase (the fourth and fifth glycine): SE1039_12210.
  UDP-N-acetylmuramoyl-L-alanyl-D-glutamate => UDP-N-acetylmuramoyl-L-alanyl-gamma-D-glutamyl-meso-2,6-diaminopimelate. ATP + UDP-N-acetylmuramoyl-L-alanyl-D-glutamate + meso-2,6-Diaminoheptanedioate <=> ADP + Orthophosphate + UDP-N-acetylmuramoyl-L-alanyl-gamma-D-glutamyl-meso-2,6-diaminopimelate (R02788, EC 6.3.2.13). Catalysed by UDP-N-acetylmuramoyl-L-alanyl-D-glutamate--2,6-diaminopimelate ligase: SE1039_02080.
  UDP-N-acetylmuramoyl-L-alanyl-gamma-D-glutamyl-meso-2,6-diaminopimelate + D-Alanyl-D-alanine => UDP-N-acetylmuramoyl-L-alanyl-D-glutamyl-6-carboxy-L-lysyl-D-alanyl-D-alanine. ATP + UDP-N-acetylmuramoyl-L-alanyl-gamma-D-glutamyl-meso-2,6-diaminopimelate + D-Alanyl-D-alanine <=> ADP + Orthophosphate + UDP-N-acetylmuramoyl-L-alanyl-D-glutamyl-6-carboxy-L-lysyl-D-alanyl-D-alanine (R04617, EC 6.3.2.10). Catalysed by UDP-N-acetylmuramoyl-tripeptide--D-alanyl-D-alanine ligase: SE1039_17730.
  UDP-N-acetylmuramoyl-L-alanyl-D-glutamyl-6-carboxy-L-lysyl-D-alanyl-D-alanine + di-trans,poly-cis-Undecaprenyl phosphate => Undecaprenyl-diphospho-N-acetylmuramoyl-L-alanyl-D-glutamyl-meso-2,6-diaminopimeloyl-D-alanyl-D-alanine. UDP-N-acetylmuramoyl-L-alanyl-D-glutamyl-6-carboxy-L-lysyl-D-alanyl-D-alanine + di-trans,poly-cis-Undecaprenyl phosphate <=> UMP + Undecaprenyl-diphospho-N-acetylmuramoyl-L-alanyl-D-glutamyl-meso-2,6-diaminopimeloyl-D-alanyl-D-alanine (R05630, EC 2.7.8.13). Catalysed by phospho-N-acetylmuramoyl-pentapeptide-transferase: SE1039_09290.
  Undecaprenyl-diphospho-N-acetylmuramoyl-L-alanyl-D-glutamyl-meso-2,6-diaminopimeloyl-D-alanyl-D-alanine => Undecaprenyl-diphospho-N-acetylmuramoyl-(N-acetylglucosamine)-L-alanyl-D-glutamyl-meso-2,6-diaminopimeloyl-D-alanyl-D-alanine. Undecaprenyl-diphospho-N-acetylmuramoyl-L-alanyl-D-glutamyl-meso-2,6-diaminopimeloyl-D-alanyl-D-alanine + UDP-N-acetyl-alpha-D-glucosamine <=> Undecaprenyl-diphospho-N-acetylmuramoyl-(N-acetylglucosamine)-L-alanyl-D-glutamyl-meso-2,6-diaminopimeloyl-D-alanyl-D-alanine + UDP (R05032, EC 2.4.1.227). Catalysed by UDP-N-acetylglucosamine--N-acetylmuramyl-(pentapeptide) pyrophosphoryl-undecaprenol N-acetylglucosamine transferase: SE1039_12670.
  UDP-N-acetyl-3-(1-carboxyvinyl)-D-glucosamine => UDP-N-acetylmuramate. UDP-N-acetylmuramate + NADP+ <=> UDP-N-acetyl-3-(1-carboxyvinyl)-D-glucosamine + NADPH + H+ (R03192, EC 1.3.1.98). Catalysed by UDP-N-acetylmuramate dehydrogenase: SE1039_05640.
  D-Alanine <=> D-Alanyl-D-alanine. ATP + 2 D-Alanine <=> ADP + Orthophosphate + D-Alanyl-D-alanine (R01150, EC 6.3.2.4). Catalysed by D-alanine-D-alanine ligase: SE1039_17740.
  di-trans,poly-cis-Undecaprenol => di-trans,poly-cis-Undecaprenyl phosphate. ATP + di-trans,poly-cis-Undecaprenol <=> ADP + di-trans,poly-cis-Undecaprenyl phosphate (R05626, EC 2.7.1.66). Catalysed by undecaprenol kinase: SE1039_14020.
  trans,trans-Farnesyl diphosphate => di-trans,poly-cis-Undecaprenyl diphosphate. trans,trans-Farnesyl diphosphate + 8 Isopentenyl diphosphate <=> di-trans,poly-cis-Undecaprenyl diphosphate + 8 Diphosphate (R06447, EC 2.5.1.31). Catalysed by undecaprenyl diphosphate synthase: SE1039_10780.
  di-trans,poly-cis-Undecaprenyl diphosphate => di-trans,poly-cis-Undecaprenyl phosphate. di-trans,poly-cis-Undecaprenyl diphosphate + H2O <=> di-trans,poly-cis-Undecaprenyl phosphate + Orthophosphate (R05627, EC 3.6.1.27). Catalysed by undecaprenyl-diphosphatase: SE1039_05100; undecaprenyl-diphosphatase: SE1039_12660.

[Other genes on the map]
  SE1039_12920: transglycosylase [K05366; EC 2.4.99.28, 3.4.16.4]
  SE1039_04710: D-alanyl-D-alanine carboxypeptidase [K07258; EC 3.4.16.4]
  SE1039_16940: D-alanyl-D-alanine carboxypeptidase [K07260; EC 3.4.17.14]
  SE1039_15530: transglycosylase [K12551; EC 2.4.99.28]
  SE1039_16640: glycosyltransferase [K04478; EC 2.4.99.28]
  SE1039_09280: penicillin-binding protein 1 [K12552; EC 3.4.-.-]
  SE1039_13850: penicillin-binding protein 3 [K12553; EC 3.4.-.-]

[Compounds on the reference map, across all species]
UDP-N-acetyl-alpha-D-glucosamine; D-Alanine; trans,trans-Farnesyl diphosphate; UDP-N-acetylmuramoyl-L-alanyl-D-glutamate; D-Alanyl-D-alanine; UDP-N-acetylmuramate; UDP-N-acetylmuramoyl-L-alanine; di-trans,poly-cis-Undecaprenyl diphosphate; UDP-N-acetyl-3-(1-carboxyvinyl)-D-glucosamine; UDPMurNAc(oyl-L-Ala-D-gamma-Glu-L-Lys-D-Ala-D-Ala); MurAc(oyl-L-Ala-D-gamma-Glu-L-Lys-D-Ala-D-Ala)-diphospho-undecaprenol; UDP-N-acetylmuramoyl-L-alanyl-gamma-D-glutamyl-meso-2,6-diaminopimelate; UDP-N-acetylmuramoyl-L-alanyl-D-glutamyl-6-carboxy-L-lysyl-D-alanyl-D-alanine; UDP-N-acetylmuramoyl-L-alanyl-gamma-D-glutamyl-L-lysine; Undecaprenyl-diphospho-N-acetylmuramoyl-(N-acetylglucosamine)-L-alanyl-gamma-D-glutamyl-L-lysyl-D-alanyl-D-alanine; Undecaprenyl-diphospho-N-acetylmuramoyl-(N-acetylglucosamine)-L-alanyl-D-isoglutaminyl-L-lysyl-D-alanyl-D-alanine; Undecaprenyl-diphospho-N-acetylmuramoyl-(N-acetylglucosamine)-L-alanyl-D-isoglutaminyl-L-lysyl-(glycyl)5-D-alanyl-D-alanine; Crosslinked peptidoglycan; Undecaprenyl-diphospho-N-acetylmuramoyl-L-alanyl-D-glutamyl-meso-2,6-diaminopimeloyl-D-alanyl-D-alanine; Undecaprenyl-diphospho-N-acetylmuramoyl-(N-acetylglucosamine)-L-alanyl-D-glutamyl-meso-2,6-diaminopimeloyl-D-alanyl-D-alanine; Undecaprenyl-diphospho-N-acetylmuramoyl-(N-acetylglucosamine)-L-alanyl-D-isoglutaminyl-L-lysyl-(glycyl)-D-alanyl-D-alanine; Undecaprenyl-diphospho-N-acetylmuramoyl-(N-acetylglucosamine)-L-alanyl-D-isoglutaminyl-L-lysyl-(glycyl)3-D-alanyl-D-alanine; Undecaprenyl-diphospho-N-acetylmuramoyl-(N-acetylglucosamine)-L-alanyl-gamma-D-glutamyl-L-lysyl-(L-alanyl-L-alanyl)-D-alanyl-D-alanine; Undecaprenyl-diphospho-N-acetylmuramoyl-(N-acetylglucosamine)-L-alanyl-gamma-D-glutamyl-L-lysyl-(L-alanyl)-D-alanyl-D-alanine; di-trans,poly-cis-Undecaprenyl phosphate; di-trans,poly-cis-Undecaprenol; UDP-N-acetyl-alpha-D-muramoyl-L-alanyl-L-glutamate

[Related pathways]
  D-Amino acid metabolism; Amino sugar and nucleotide sugar metabolism; Terpenoid backbone biosynthesis
